Organism: Marchantia polymorpha

Inferred computationally, by protein orthology, from the curated rice pathway; names of forms and residue numbers follow that pathway's proteins.

Steps in order:

Reaction 1: Formation of Okazaki fragments
Inputs: Processive complex
Outputs: Processive complex:Okazaki fragment
Takes place in: nucleoplasm
Catalysed by: DNA polymerase delta tetramer, DNA-directed DNA polymerase activity (EC 2.7.7.7)
Where:
  Processive complex = complex of DNA polymerase delta tetramer, RNA primer:DNA primer:origin duplex:PCNA homotrimer
  DNA polymerase delta tetramer = complex of Mp4g05690, Mp3g17020, Mp4g11520, Mp1g28120
  RNA primer:DNA primer:origin duplex:PCNA homotrimer = complex of RNA primer:origin duplex:DNA primer, PCNA homotrimer
  RNA primer:origin duplex:DNA primer = complex of DNA primer, RNA primer:origin duplex:DNA polymerase alpha:primase complex
  RNA primer:origin duplex:DNA polymerase alpha:primase complex = complex of RNA primer, origin of replication, DNA polymerase alpha:primase
  DNA polymerase alpha:primase = complex of Mp7g03960, Mp6g03190, Mp7g17480, Ghost homologue of POLA4
  PCNA homotrimer = complex of 3 Homologues of PCNA
  Homologues of PCNA = any of Mp5g08780, Mp2g02690
  Processive complex:Okazaki fragment = complex of Processive complex, Okazaki fragment
Follows, from another pathway: Formation of Processive complex
Leads to: step 2

Reaction 2: Formation of Flap intermediate
Inputs: Processive complex:Okazaki fragment
Outputs: Processive complex:Okazaki fragment:Flap
Takes place in: nucleoplasm
Where:
  Processive complex:Okazaki fragment:Flap = complex of Processive complex:Okazaki fragment, Flap

Genes (9): Mp1g28120, Mp2g02690, Mp3g17020, Mp4g05690, Mp4g11520, Mp5g08780, Mp6g03190, Mp7g03960, Mp7g17480

Pathway: Lagging strand synthesis
Plant Reactome R-MPO-9675885

Part of: DNA strand Elongation